Glycolysis in Shouchella clausii DSM 8716

Genome GCF_002250115.1 (Bacilli); 11 of 18 orthologous groups present.

- Pgi, Glucose-6-phosphate isomerase (COG0166; EC 5.3.1.9): BC8716_RS13420 (WP_063609012.1, 451 aa)
  alpha-D-glucose 6-phosphate = beta-D-fructose 6-phosphate
- OxdD, Oxalate decarboxylase/archaeal phosphoglucose isomerase (COG2140; EC 5.3.1.9): BC8716_RS02130 (WP_094423727.1, 394 aa), BC8716_RS10820 (WP_245849901.1, 202 aa)
  alpha-D-glucose 6-phosphate = beta-D-fructose 6-phosphate
- PfkA, 6-phosphofructokinase, ATP- or PPi-dependent (COG0205; EC 2.7.1.11;EC 2.7.1.90): BC8716_RS10170 (WP_094425376.1, 334 aa), BC8716_RS14050 (WP_094426631.1, 319 aa)
  beta-D-fructose 6-phosphate + ATP = beta-D-fructose 1,6-bisphosphate + ADP + H(+); beta-D-fructose 6-phosphate + diphosphate = beta-D-fructose 1,6-bisphosphate + phosphate + H(+)
- RbsK, 6-phosphofructokinase, ribokinase family (COG0524; EC 2.7.1.11): BC8716_RS03735 (WP_094423997.1, 315 aa), BC8716_RS04280 (WP_011245285.1, 326 aa), BC8716_RS09115 (WP_094425031.1, 292 aa), BC8716_RS09405 (WP_011248441.1, 291 aa), BC8716_RS09890 (WP_011248386.1, 293 aa), BC8716_RS11025 (WP_094425653.1, 316 aa)
  beta-D-fructose 6-phosphate + ATP = beta-D-fructose 1,6-bisphosphate + ADP + H(+)
- Fba, Fructose bisphosphate aldolase, class II (COG0191; EC 4.1.2.13): BC8716_RS02030 (WP_094423708.1, 289 aa), BC8716_RS04175 (WP_094424071.1, 291 aa), BC8716_RS04255 (WP_094424084.1, 293 aa), BC8716_RS07855 (WP_094424642.1, 287 aa), BC8716_RS08310 (WP_094424776.1, 289 aa), BC8716_RS09650 (WP_094425202.1, 289 aa), BC8716_RS10155 (WP_094425372.1, 284 aa), BC8716_RS11855 (WP_094425933.1, 289 aa)
  beta-D-fructose 1,6-bisphosphate = D-glyceraldehyde 3-phosphate + dihydroxyacetone phosphate
- TpiA, Triosephosphate isomerase (COG0149; EC 5.3.1.1): BC8716_RS08345 (WP_094424788.1, 258 aa), BC8716_RS12770 (WP_094426224.1, 251 aa)
  D-glyceraldehyde 3-phosphate = dihydroxyacetone phosphate
- GapA, Glyceraldehyde-3-phosphate dehydrogenase (COG0057; EC 1.2.1.12): BC8716_RS12760 (WP_062746433.1, 335 aa), BC8716_RS14120 (WP_063609049.1, 344 aa)
  D-glyceraldehyde 3-phosphate + phosphate + NAD(+) = (2R)-3-phospho-glyceroyl phosphate + NADH + H(+)
- Pgk, 3-phosphoglycerate kinase (COG0126; EC 2.7.2.3): BC8716_RS12765 (WP_094426222.1, 394 aa)
  (2R)-3-phosphoglycerate + ATP = (2R)-3-phospho-glyceroyl phosphate + ADP
- GpmI, Phosphoglycerate mutase, BPG-independent (COG0696; EC 5.4.2.12): BC8716_RS12775 (WP_094426226.1, 514 aa)
  (2R)-2-phosphoglycerate = (2R)-3-phosphoglycerate
- Eno, Enolase (COG0148; EC 4.2.1.11): BC8716_RS12780 (WP_094426228.1, 429 aa)
  (2R)-2-phosphoglycerate = phosphoenolpyruvate + H2O
- PykF, Pyruvate kinase (COG0469; EC 2.7.1.40): BC8716_RS14055 (WP_094426633.1, 584 aa)
  pyruvate + ATP = phosphoenolpyruvate + ADP + H(+)
Not found in this genome: Glk (COG0837), Hxk (COG5026), Pfk2 (COG4809), Fba1 (COG3588), FbaB (COG1830), GpmA (COG0588), ApgM (COG3635)
